# Nutrient uptake > transition metal homeostasis > regulation > bHLH-Ib-class transcriptional regulator of copper/iron homeostasis

Organism: Beta vulgaris subsp. vulgaris
Source: MapMan bin assignment (MapMan store resource 534)

Genes assigned to this bin (3):
- bv3_062800_sfct
- bv3_062830_mhkt
- bv5_122120_oezy

Identifier: 25.4.2.6
Parent bin: Nutrient uptake > transition metal homeostasis > regulation
